Phosphatidylethanolamine biosynthesis in Aspergillus awamori

Class: Phospholipid metabolism. Proteins placed by automatic annotation (unreviewed entries).

Sub-pathway: phosphatidylethanolamine from CDP-diacylglycerol
Step 1 of 2: CDP-diacylglycerol--serine O-phosphatidyltransferase (EC 2.7.8.8). Genes: AAWM_09263 (A0A401L4F5)
  a CDP-1,2-diacyl-sn-glycerol + L-serine = a 1,2-diacyl-sn-glycero-3-phospho-L-serine + CMP + H(+) [RHEA:16913]
Step 2 of 2: phosphatidylserine decarboxylase (EC 4.1.1.65). Genes: PSD2 (AAWM_02609, A0A401KK65), PSD1 (AAWM_08905, A0A401L3C1)
  a 1,2-diacyl-sn-glycero-3-phospho-L-serine + H(+) = a 1,2-diacyl-sn-glycero-3-phosphoethanolamine + CO2 [RHEA:20828]

Not placed at a step:
Member. Genes: AAWM_08487 (A0A401L269)
  a triacylglycerol + H2O = a diacylglycerol + a fatty acid + H(+) [RHEA:12044]
Other members. Genes: AAWM_06917 (A0A401KXT1)
